DUSP8: predicted functional interactions
Reactome functional interaction network. Organism: Homo sapiens.

DUSP8 has a predicted functional interaction (classifier score) with DUSP10 (0.89), DUSP16 (0.96), DUSP4 (0.88), DUSP6 (0.94), DUSP7 (0.94), DUSP9 (0.88), PSMD10 (0.89).